LPS core biosynthesis in Nonomuraea polychroma

Class: Bacterial outer membrane biogenesis. Proteins placed by automatic annotation (unreviewed entries).

Member: D-glycero-beta-D-manno-heptose-7-phosphate kinase (EC 2.7.1.167); D-glycero-beta-D-manno-heptose 1-phosphate adenylyltransferase (EC 2.7.7.70). Genes: hldE (EDD27_8431, A0A438MJE0)
  D-glycero-beta-D-manno-heptose 7-phosphate + ATP = D-glycero-beta-D-manno-heptose 1,7-bisphosphate + ADP + H(+) [RHEA:27473]
  D-glycero-beta-D-manno-heptose 1-phosphate + ATP + H(+) = ADP-D-glycero-beta-D-manno-heptose + diphosphate [RHEA:27465]
